L-isoleucine biosynthesis in Subtercola boreus

Class: Amino-acid biosynthesis. Proteins placed by automatic annotation (unreviewed entries).

Sub-pathway: L-isoleucine from 2-oxobutanoate
Step 1 of 4: acetolactate synthase (EC 2.2.1.6). Genes: B7R54_04040 (A0A3E0VEX2), B7R54_04035 (A0A3E0VFR3)
  2 pyruvate + H(+) = (2S)-2-acetolactate + CO2 [RHEA:25249]
Step 2 of 4: ketol-acid reductoisomerase (NADP(+)) (EC 1.1.1.86); ketol-acid reductoisomerase [NAD(P)(+)] (EC 1.1.1.383). Genes: ilvC (B7R54_04045, A0A3E0VHZ6)
  (2R)-2,3-dihydroxy-3-methylbutanoate + NADP(+) = (2S)-2-acetolactate + NADPH + H(+) [RHEA:22068]
  (2R,3R)-2,3-dihydroxy-3-methylpentanoate + NADP(+) = (S)-2-ethyl-2-hydroxy-3-oxobutanoate + NADPH + H(+) [RHEA:13493]
Step 3 of 4: dihydroxy-acid dehydratase (EC 4.2.1.9). Genes: ilvD (B7R54_04030, A0A3E0VEY3)
  (2R,3R)-2,3-dihydroxy-3-methylpentanoate = (S)-3-methyl-2-oxopentanoate + H2O [RHEA:27694]
  (2R)-2,3-dihydroxy-3-methylbutanoate = 3-methyl-2-oxobutanoate + H2O [RHEA:24809]
Step 4 of 4: branched-chain-amino-acid transaminase (EC 2.6.1.42). Genes: B7R54_04090 (A0A3E0VEY2)
  L-leucine + 2-oxoglutarate = 4-methyl-2-oxopentanoate + L-glutamate [RHEA:18321]
  L-isoleucine + 2-oxoglutarate = (S)-3-methyl-2-oxopentanoate + L-glutamate [RHEA:24801]
  L-valine + 2-oxoglutarate = 3-methyl-2-oxobutanoate + L-glutamate [RHEA:24813]

Not placed at a step:
Other members. Genes: B7R54_11550 (A0A3E0VJD6)
